IMP biosynthesis via de novo pathway in Roseateles chitinivorans

Class: Purine metabolism. Proteins placed by automatic annotation (unreviewed entries).

Sub-pathway: IMP from 5-formamido-1-(5-phospho-D-ribosyl)imidazole-4-carboxamide
Step 1 of 1: IMP cyclohydrolase (EC 3.5.4.10); phosphoribosylaminoimidazolecarboxamide formyltransferase (EC 2.1.2.3). Genes: purH (CS062_21490, A0A2G9C409)
  IMP + H2O = 5-formamido-1-(5-phospho-D-ribosyl)imidazole-4-carboxamide [RHEA:18445]
  (6R)-10-formyltetrahydrofolate + 5-amino-1-(5-phospho-beta-D-ribosyl)imidazole-4-carboxamide = 5-formamido-1-(5-phospho-D-ribosyl)imidazole-4-carboxamide + (6S)-5,6,7,8-tetrahydrofolate [RHEA:22192]

Sub-pathway: N(1)-(5-phospho-D-ribosyl)glycinamide from 5-phospho-alpha-D-ribose 1-diphosphate
Step 1 of 2: amidophosphoribosyltransferase (EC 2.4.2.14). Genes: purF (CS062_18275, A0A2G9C5L6)
  5-phospho-beta-D-ribosylamine + L-glutamate + diphosphate = 5-phospho-alpha-D-ribose 1-diphosphate + L-glutamine + H2O [RHEA:14905]
Step 2 of 2: phosphoribosylamine--glycine ligase (EC 6.3.4.13). Genes: purD (CS062_05495, A0A2G9CCH5)
  5-phospho-beta-D-ribosylamine + glycine + ATP = N(1)-(5-phospho-beta-D-ribosyl)glycinamide + ADP + phosphate + H(+) [RHEA:17453]

Sub-pathway: N(2)-formyl-N(1)-(5-phospho-D-ribosyl)glycinamide from N(1)-(5-phospho-D-ribosyl)glycinamide (10-formyl THF route)
Step 1 of 1: phosphoribosylglycinamide formyltransferase 1 (EC 2.1.2.2). Genes: purN (CS062_01805, A0A2G9CHH5)
  N(1)-(5-phospho-beta-D-ribosyl)glycinamide + (6R)-10-formyltetrahydrofolate = N(2)-formyl-N(1)-(5-phospho-beta-D-ribosyl)glycinamide + (6S)-5,6,7,8-tetrahydrofolate + H(+) [RHEA:15053]

Sub-pathway: 5-amino-1-(5-phospho-D-ribosyl)imidazole from N(2)-formyl-N(1)-(5-phospho-D-ribosyl)glycinamide
Step 1 of 2: phosphoribosylformylglycinamidine synthase (EC 6.3.5.3). Genes: purL (CS062_09410, A0A2G9CB04)
  N(2)-formyl-N(1)-(5-phospho-beta-D-ribosyl)glycinamide + L-glutamine + ATP + H2O = 2-formamido-N(1)-(5-O-phospho-beta-D-ribosyl)acetamidine + L-glutamate + ADP + phosphate + H(+) [RHEA:17129]
Step 2 of 2: phosphoribosylformylglycinamidine cyclo-ligase (EC 6.3.3.1). Genes: CS062_12195 (A0A2G9C970)
  2-formamido-N(1)-(5-O-phospho-beta-D-ribosyl)acetamidine + ATP = 5-amino-1-(5-phospho-beta-D-ribosyl)imidazole + ADP + phosphate + H(+) [RHEA:23032]

Sub-pathway: 5-amino-1-(5-phospho-D-ribosyl)imidazole-4-carboxylate from 5-amino-1-(5-phospho-D-ribosyl)imidazole (N5-CAIR route)
Step 1 of 2: 5-(carboxyamino)imidazole ribonucleotide synthase (EC 6.3.4.18). Genes: purK (CS062_23770, A0A2G9C2M5)
  5-amino-1-(5-phospho-beta-D-ribosyl)imidazole + hydrogencarbonate + ATP = 5-carboxyamino-1-(5-phospho-D-ribosyl)imidazole + ADP + phosphate + 2 H(+) [RHEA:19317]
Step 2 of 2: 5-(carboxyamino)imidazole ribonucleotide mutase (EC 5.4.99.18). Genes: purE (CS062_23765, A0A2G9C2P5)
  5-carboxyamino-1-(5-phospho-D-ribosyl)imidazole + H(+) = 5-amino-1-(5-phospho-D-ribosyl)imidazole-4-carboxylate [RHEA:13193]

Sub-pathway: 5-amino-1-(5-phospho-D-ribosyl)imidazole-4-carboxamide from 5-amino-1-(5-phospho-D-ribosyl)imidazole-4-carboxylate
Step 1 of 2: phosphoribosylaminoimidazolesuccinocarboxamide synthase (EC 6.3.2.6). Genes: purC (CS062_04240, A0A2G9CD71)
  5-amino-1-(5-phospho-D-ribosyl)imidazole-4-carboxylate + L-aspartate + ATP = (2S)-2-[5-amino-1-(5-phospho-beta-D-ribosyl)imidazole-4-carboxamido]succinate + ADP + phosphate + 2 H(+) [RHEA:22628]
Step 2 of 2: adenylosuccinate lyase (EC 4.3.2.2). Genes: CS062_02545 (A0A2G9CGP2)
  (2S)-2-[5-amino-1-(5-phospho-beta-D-ribosyl)imidazole-4-carboxamido]succinate = 5-amino-1-(5-phospho-beta-D-ribosyl)imidazole-4-carboxamide + fumarate [RHEA:23920]
  N(6)-(1,2-dicarboxyethyl)-AMP = fumarate + AMP [RHEA:16853]

Sub-pathway: formate from 10-formyl-5,6,7,8-tetrahydrofolate
Step 1 of 1: formyltetrahydrofolate deformylase (EC 3.5.1.10). Genes: purU (CS062_14375, A0A2G9C7Z4)
  (6R)-10-formyltetrahydrofolate + H2O = (6S)-5,6,7,8-tetrahydrofolate + formate + H(+) [RHEA:19833]
